Target: Mrgprx1
Organism: Mus musculus (translated from human by orthology)
Identifier: Q8CIP3
Protein name: Mas-related G protein-coupled receptor member X1

Regulation collected from pathway and interaction resources:
- Adm (Pro-adrenomedullin) activates Mrgprx1 [Fantom5, Guide2Pharma, HINT, HPMR, ICELLNET, Ramilowski2015, Wang, connectomeDB2020, iTALK, scConnect; PMID 15823563, 16111673, 34789875, 16]
- Cort (Cortistatin) activates Mrgprx1 [CellTalkDB, Fantom5, HINT, HPMR, HPRD, Ramilowski2015, SIGNOR, Wang, connectomeDB2020, iTALK; PMID 12915402, 34789874, 34789875, 16111673]
- Penk (Proenkephalin-A) activates Mrgprx1 [CellTalkDB, Fantom5, Guide2Pharma, HINT, Ramilowski2015, connectomeDB2020, iTALK, scConnect; PMID 11850634, 15163697, 23396314, 37591889]
- Tac1 (Protachykinin-1) activates Mrgprx1 [HINT, scConnect; PMID 34789875, 25517090, 28288109]
- Sst (Somatostatin) activates Mrgprx1 [scConnect; PMID 23396314]
- Signalling regulators without a cited paper, each inhibits Mrgprx1: Adam17 [Wang]
- Signalling regulators without a cited paper, each activates Mrgprx1: Arrb1, Ptk2b, Tgfb1 [Wang]
- E2f4 (Transcription factor E2F4) regulates transcription of Mrgprx1 [HTRIdb; PMID 17531812]